Protoheme biosynthesis in Nocardia vermiculata

Class: Porphyrin-containing compound metabolism. Proteins placed by automatic annotation (unreviewed entries).

Member: coproporphyrinogen III oxidase (coproporphyrin-forming) (EC 1.3.3.15). Genes: HGA08_15435 (A0A846Y0K1)
  coproporphyrinogen III + 3 O2 = coproporphyrin III + 3 H2O2 [RHEA:43436]
Member: coproporphyrin ferrochelatase (EC 4.99.1.9). Genes: cpfC (HGA08_11265, A0A846XZH8)
  Fe-coproporphyrin III + 2 H(+) = coproporphyrin III + Fe(2+) [RHEA:49572]
